Regulon: KN539396.1_FG009 targets
Species: Oryza longistaminata
Database: PlantRegMap
Method: promoter motif matches that lie in conserved elements or pass the FunTFBS conservation filter

Targets with a functional binding site (FunTFBS) (169):
KN538681.1_FG132, KN538681.1_FG143, KN538681.1_FG220, KN538681.1_FG257, KN538682.1_FG204, KN538683.1_FG034, KN538685.1_FG082, KN538685.1_FG137, KN538686.1_FG002, KN538690.1_FG074, KN538690.1_FG077, KN538691.1_FG103, KN538695.1_FG004, KN538695.1_FG009, KN538697.1_FG039, KN538701.1_FG096, KN538702.1_FG076, KN538712.1_FG060, KN538719.1_FG011, KN538721.1_FG001, KN538721.1_FG012, KN538721.1_FG101, KN538726.1_FG006, KN538726.1_FG089, KN538726.1_FG096,
KN538734.1_FG035, KN538738.1_FG025, KN538739.1_FG052, KN538742.1_FG061, KN538751.1_FG057, KN538755.1_FG001, KN538758.1_FG012, KN538760.1_FG038, KN538766.1_FG009, KN538766.1_FG058, KN538770.1_FG010, KN538775.1_FG029, KN538780.1_FG047, KN538781.1_FG049, KN538781.1_FG057, KN538797.1_FG003, KN538804.1_FG025, KN538815.1_FG016, KN538815.1_FG054, KN538819.1_FG001, KN538819.1_FG048, KN538826.1_FG065, KN538828.1_FG005, KN538834.1_FG048, KN538838.1_FG009,
KN538838.1_FG020, KN538845.1_FG016, KN538848.1_FG043, KN538852.1_FG004, KN538860.1_FG005, KN538864.1_FG007, KN538869.1_FG008, KN538869.1_FG036, KN538877.1_FG016, KN538878.1_FG004, KN538879.1_FG010, KN538891.1_FG012, KN538894.1_FG012, KN538902.1_FG026, KN538907.1_FG007, KN538915.1_FG003, KN538915.1_FG008, KN538935.1_FG003, KN538942.1_FG013, KN538942.1_FG019, KN538944.1_FG007, KN538954.1_FG006, KN538957.1_FG007, KN538976.1_FG005, KN538981.1_FG014,
KN538983.1_FG007, KN538994.1_FG009, KN539013.1_FG002, KN539014.1_FG010, KN539031.1_FG002, KN539031.1_FG006, KN539049.1_FG006, KN539055.1_FG003, KN539057.1_FG007, KN539100.1_FG009, KN539113.1_FG012, KN539156.1_FG008, KN539166.1_FG007, KN539167.1_FG011, KN539168.1_FG008, KN539195.1_FG003, KN539251.1_FG011, KN539280.1_FG013, KN539281.1_FG002, KN539294.1_FG001, KN539331.1_FG013, KN539337.1_FG013, KN539353.1_FG001, KN539356.1_FG010, KN539385.1_FG006,
KN539393.1_FG009, KN539415.1_FG002, KN539449.1_FG002, KN539452.1_FG003, KN539525.1_FG001, KN539545.1_FG011, KN539547.1_FG001, KN539552.1_FG002, KN539557.1_FG002, KN539593.1_FG012, KN539605.1_FG002, KN539622.1_FG005, KN539656.1_FG010, KN539662.1_FG001, KN539662.1_FG011, KN539678.1_FG008, KN539678.1_FG011, KN539684.1_FG013, KN539689.1_FG004, KN539767.1_FG003, KN539786.1_FG003, KN539798.1_FG001, KN539816.1_FG005, KN539849.1_FG004, KN539910.1_FG008,
KN539924.1_FG001, KN539936.1_FG010, KN539950.1_FG003, KN539966.1_FG006, KN539968.1_FG003, KN539994.1_FG002, KN540010.1_FG003, KN540011.1_FG008, KN540056.1_FG001, KN540071.1_FG003, KN540177.1_FG002, KN540180.1_FG002, KN540183.1_FG002, KN540234.1_FG002, KN540251.1_FG003, KN540279.1_FG004, KN540299.1_FG005, KN540303.1_FG003, KN540327.1_FG002, KN540345.1_FG005, KN540359.1_FG005, KN540378.1_FG003, KN540417.1_FG001, KN540425.1_FG002, KN540707.1_FG001,
KN540776.1_FG004, KN540792.1_FG002, KN540827.1_FG005, KN540864.1_FG003, KN540874.1_FG001, KN540886.1_FG008, KN540911.1_FG004, KN540932.1_FG004, KN541021.1_FG005, KN541023.1_FG001, KN541107.1_FG001, KN541174.1_FG003, KN541195.1_FG003, KN541460.1_FG002, KN541489.1_FG004, KN541654.1_FG001, KN542060.1_FG001, KN542733.1_FG002, KN542754.1_FG001

Targets with a motif in a conserved element (1082):
KN538681.1_FG022 KN538681.1_FG055 KN538681.1_FG070 KN538681.1_FG072 KN538681.1_FG105 KN538681.1_FG145 KN538681.1_FG166 KN538681.1_FG229 KN538682.1_FG062 KN538682.1_FG139 KN538682.1_FG220 KN538683.1_FG065 KN538683.1_FG144 KN538684.1_FG019 KN538684.1_FG047 KN538684.1_FG106 KN538684.1_FG108 KN538684.1_FG109 KN538684.1_FG111 KN538684.1_FG144 KN538684.1_FG159 KN538684.1_FG211 KN538685.1_FG004 KN538685.1_FG133 KN538686.1_FG090
KN538686.1_FG098 KN538686.1_FG100 KN538686.1_FG101 KN538686.1_FG127 KN538686.1_FG181 KN538687.1_FG002 KN538687.1_FG007 KN538687.1_FG068 KN538687.1_FG150 KN538687.1_FG199 KN538687.1_FG206 KN538688.1_FG005 KN538688.1_FG006 KN538688.1_FG061 KN538688.1_FG112 KN538688.1_FG172 KN538689.1_FG009 KN538689.1_FG051 KN538689.1_FG055 KN538689.1_FG110 KN538689.1_FG116 KN538690.1_FG001 KN538690.1_FG011 KN538690.1_FG012 KN538690.1_FG013
KN538690.1_FG041 KN538690.1_FG071 KN538690.1_FG085 KN538690.1_FG093 KN538691.1_FG002 KN538691.1_FG015 KN538691.1_FG052 KN538691.1_FG094 KN538691.1_FG095 KN538691.1_FG099 KN538691.1_FG102 KN538692.1_FG036 KN538692.1_FG042 KN538692.1_FG064 KN538692.1_FG065 KN538692.1_FG068 KN538693.1_FG001 KN538693.1_FG008 KN538693.1_FG081 KN538693.1_FG089 KN538693.1_FG100 KN538695.1_FG015 KN538695.1_FG066 KN538695.1_FG091 KN538696.1_FG008
KN538696.1_FG010 KN538696.1_FG121 KN538698.1_FG035 KN538698.1_FG036 KN538699.1_FG005 KN538699.1_FG042 KN538699.1_FG073 KN538700.1_FG005 KN538700.1_FG040 KN538700.1_FG042 KN538700.1_FG087 KN538700.1_FG089 KN538700.1_FG093 KN538700.1_FG095 KN538701.1_FG039 KN538701.1_FG050 KN538701.1_FG054 KN538702.1_FG004 KN538702.1_FG010 KN538702.1_FG059 KN538702.1_FG132 KN538703.1_FG003 KN538703.1_FG017 KN538703.1_FG045 KN538703.1_FG086
KN538703.1_FG088 KN538703.1_FG089 KN538703.1_FG090 KN538703.1_FG092 KN538705.1_FG029 KN538706.1_FG019 KN538707.1_FG030 KN538708.1_FG011 KN538708.1_FG049 KN538709.1_FG004 KN538709.1_FG006 KN538710.1_FG010 KN538710.1_FG013 KN538710.1_FG037 KN538710.1_FG053 KN538710.1_FG055 KN538710.1_FG062 KN538711.1_FG011 KN538711.1_FG041 KN538711.1_FG054 KN538711.1_FG059 KN538712.1_FG014 KN538712.1_FG098 KN538713.1_FG003 KN538713.1_FG005
KN538713.1_FG014 KN538713.1_FG023 KN538713.1_FG053 KN538713.1_FG093 KN538713.1_FG101 KN538714.1_FG006 KN538714.1_FG008 KN538715.1_FG130 KN538717.1_FG046 KN538717.1_FG057 KN538717.1_FG075 KN538717.1_FG087 KN538717.1_FG090 KN538718.1_FG015 KN538718.1_FG105 KN538718.1_FG113 KN538719.1_FG010 KN538719.1_FG045 KN538719.1_FG049 KN538721.1_FG024 KN538721.1_FG052 KN538721.1_FG094 KN538723.1_FG019 KN538723.1_FG020 KN538723.1_FG065
KN538724.1_FG048 KN538724.1_FG103 KN538725.1_FG007 KN538725.1_FG055 KN538725.1_FG096 KN538725.1_FG099 KN538725.1_FG101 KN538725.1_FG107 KN538726.1_FG003 KN538726.1_FG048 KN538727.1_FG001 KN538727.1_FG034 KN538727.1_FG043 KN538727.1_FG051 KN538728.1_FG027 KN538728.1_FG029 KN538728.1_FG037 KN538728.1_FG042 KN538728.1_FG070 KN538728.1_FG080 KN538730.1_FG002 KN538731.1_FG008 KN538731.1_FG012 KN538731.1_FG038 KN538732.1_FG005
KN538732.1_FG048 KN538733.1_FG015 KN538733.1_FG058 KN538733.1_FG062 KN538733.1_FG085 KN538734.1_FG006 KN538735.1_FG022 KN538735.1_FG051 KN538735.1_FG061 KN538736.1_FG002 KN538736.1_FG006 KN538736.1_FG018 KN538736.1_FG059 KN538736.1_FG064 KN538737.1_FG015 KN538737.1_FG050 KN538738.1_FG001 KN538738.1_FG005 KN538738.1_FG010 KN538738.1_FG023 KN538739.1_FG005 KN538739.1_FG010 KN538741.1_FG045 KN538742.1_FG017 KN538743.1_FG009
KN538743.1_FG010 KN538743.1_FG037 KN538743.1_FG041 KN538743.1_FG045 KN538743.1_FG047 KN538743.1_FG054 KN538744.1_FG005 KN538745.1_FG006 KN538745.1_FG007 KN538745.1_FG020 KN538745.1_FG025 KN538745.1_FG030 KN538746.1_FG011 KN538746.1_FG041 KN538746.1_FG042 KN538748.1_FG010 KN538750.1_FG005 KN538750.1_FG055 KN538752.1_FG008 KN538752.1_FG021 KN538752.1_FG064 KN538755.1_FG002 KN538755.1_FG034 KN538758.1_FG019 KN538758.1_FG042
KN538760.1_FG016 KN538761.1_FG002 KN538761.1_FG008 KN538761.1_FG013 KN538762.1_FG009 KN538762.1_FG040 KN538764.1_FG006 KN538765.1_FG018 KN538766.1_FG005 KN538766.1_FG040 KN538766.1_FG043 KN538768.1_FG003 KN538768.1_FG055 KN538770.1_FG011 KN538770.1_FG038 KN538771.1_FG017 KN538771.1_FG037 KN538773.1_FG013 KN538773.1_FG029 KN538775.1_FG011 KN538775.1_FG045 KN538776.1_FG039 KN538777.1_FG005 KN538777.1_FG010 KN538777.1_FG060
KN538778.1_FG006 KN538780.1_FG002 KN538780.1_FG008 KN538781.1_FG004 KN538781.1_FG041 KN538781.1_FG056 KN538781.1_FG060 KN538782.1_FG004 KN538783.1_FG035 KN538784.1_FG006 KN538785.1_FG009 KN538785.1_FG016 KN538785.1_FG047 KN538787.1_FG007 KN538787.1_FG010 KN538787.1_FG011 KN538787.1_FG038 KN538789.1_FG005 KN538789.1_FG011 KN538789.1_FG031 KN538790.1_FG002 KN538791.1_FG017 KN538791.1_FG050 KN538791.1_FG051 KN538792.1_FG025
KN538793.1_FG009 KN538793.1_FG036 KN538794.1_FG003 KN538794.1_FG009 KN538794.1_FG013 KN538794.1_FG038 KN538794.1_FG043 KN538795.1_FG003 KN538796.1_FG003 KN538797.1_FG008 KN538800.1_FG009 KN538802.1_FG009 KN538802.1_FG025 KN538803.1_FG037 KN538807.1_FG040 KN538808.1_FG005 KN538810.1_FG003 KN538810.1_FG012 KN538812.1_FG008 KN538812.1_FG018 KN538812.1_FG048 KN538813.1_FG063 KN538815.1_FG013 KN538815.1_FG042 KN538815.1_FG044
KN538816.1_FG029 KN538817.1_FG012 KN538819.1_FG011 KN538819.1_FG045 KN538820.1_FG026 KN538821.1_FG040 KN538822.1_FG006 KN538822.1_FG011 KN538824.1_FG017 KN538824.1_FG018 KN538826.1_FG014 KN538826.1_FG016 KN538826.1_FG019 KN538827.1_FG021 KN538827.1_FG033 KN538830.1_FG008 KN538832.1_FG009 KN538832.1_FG031 KN538833.1_FG007 KN538833.1_FG018 KN538834.1_FG004 KN538834.1_FG016 KN538834.1_FG018 KN538834.1_FG037 KN538835.1_FG021
KN538835.1_FG027 KN538836.1_FG007 KN538837.1_FG033 KN538837.1_FG045 KN538838.1_FG005 KN538838.1_FG008 KN538839.1_FG002 KN538841.1_FG014 KN538843.1_FG007 KN538845.1_FG008 KN538848.1_FG002 KN538848.1_FG009 KN538848.1_FG033 KN538849.1_FG001 KN538849.1_FG004 KN538849.1_FG006 KN538852.1_FG036 KN538853.1_FG001 KN538853.1_FG033 KN538855.1_FG006 KN538856.1_FG034 KN538857.1_FG022 KN538857.1_FG027 KN538859.1_FG040 KN538862.1_FG039
KN538862.1_FG042 KN538865.1_FG004 KN538866.1_FG007 KN538866.1_FG026 KN538867.1_FG022 KN538868.1_FG017 KN538869.1_FG013 KN538869.1_FG030 KN538869.1_FG044 KN538872.1_FG031 KN538873.1_FG051 KN538875.1_FG005 KN538877.1_FG004 KN538877.1_FG005 KN538877.1_FG013 KN538880.1_FG001 KN538880.1_FG014 KN538881.1_FG006 KN538881.1_FG011 KN538881.1_FG012 KN538883.1_FG002 KN538885.1_FG007 KN538885.1_FG015 KN538889.1_FG012 KN538889.1_FG017
KN538890.1_FG033 KN538890.1_FG039 KN538891.1_FG006 KN538891.1_FG007 KN538891.1_FG038 KN538891.1_FG050 KN538892.1_FG021 KN538892.1_FG022 KN538894.1_FG013 KN538894.1_FG018 KN538894.1_FG051 KN538895.1_FG019 KN538895.1_FG027 KN538895.1_FG030 KN538895.1_FG033 KN538896.1_FG006 KN538897.1_FG001 KN538898.1_FG017 KN538898.1_FG018 KN538899.1_FG004 KN538899.1_FG005 KN538899.1_FG018 KN538900.1_FG002 KN538901.1_FG020 KN538901.1_FG026
KN538902.1_FG005 KN538902.1_FG010 KN538902.1_FG012 KN538903.1_FG001 KN538903.1_FG008 KN538904.1_FG011 KN538907.1_FG002 KN538907.1_FG006 KN538908.1_FG002 KN538908.1_FG004 KN538908.1_FG007 KN538910.1_FG001 KN538910.1_FG007 KN538911.1_FG010 KN538911.1_FG014 KN538912.1_FG010 KN538912.1_FG016 KN538914.1_FG005 KN538914.1_FG008 KN538915.1_FG011 KN538919.1_FG014 KN538920.1_FG008 KN538920.1_FG020 KN538920.1_FG024 KN538922.1_FG008
KN538922.1_FG011 KN538923.1_FG007 KN538923.1_FG008 KN538923.1_FG012 KN538926.1_FG003 KN538926.1_FG013 KN538926.1_FG018 KN538927.1_FG003 KN538928.1_FG008 KN538929.1_FG004 KN538929.1_FG008 KN538929.1_FG018 KN538930.1_FG010 KN538930.1_FG014 KN538930.1_FG018 KN538932.1_FG004 KN538932.1_FG016 KN538933.1_FG014 KN538936.1_FG006 KN538939.1_FG014 KN538942.1_FG014 KN538942.1_FG017 KN538944.1_FG003 KN538944.1_FG009 KN538949.1_FG003
KN538949.1_FG010 KN538952.1_FG006 KN538954.1_FG004 KN538955.1_FG002 KN538955.1_FG014 KN538955.1_FG015 KN538956.1_FG004 KN538956.1_FG018 KN538957.1_FG003 KN538958.1_FG005 KN538961.1_FG011 KN538963.1_FG006 KN538963.1_FG010 KN538965.1_FG006 KN538966.1_FG004 KN538967.1_FG002 KN538967.1_FG007 KN538969.1_FG001 KN538969.1_FG008 KN538969.1_FG012 KN538973.1_FG007 KN538974.1_FG029 KN538976.1_FG016 KN538979.1_FG007 KN538979.1_FG016
KN538980.1_FG006 KN538981.1_FG002 KN538983.1_FG004 KN538983.1_FG018 KN538983.1_FG024 KN538984.1_FG003 KN538985.1_FG002 KN538985.1_FG004 KN538985.1_FG012 KN538986.1_FG004 KN538986.1_FG010 KN538986.1_FG021 KN538986.1_FG022 KN538987.1_FG002 KN538987.1_FG009 KN538988.1_FG003 KN538988.1_FG010 KN538988.1_FG014 KN538989.1_FG015 KN538991.1_FG002 KN538991.1_FG011 KN538993.1_FG008 KN538995.1_FG004 KN538997.1_FG010 KN538999.1_FG001
KN538999.1_FG007 KN539000.1_FG007 KN539002.1_FG006 KN539003.1_FG009 KN539003.1_FG015 KN539003.1_FG017 KN539004.1_FG004 KN539005.1_FG007 KN539005.1_FG014 KN539007.1_FG010 KN539010.1_FG009 KN539010.1_FG011 KN539012.1_FG003 KN539014.1_FG002 KN539015.1_FG009 KN539016.1_FG009 KN539016.1_FG010 KN539017.1_FG010 KN539019.1_FG003 KN539020.1_FG005 KN539020.1_FG008 KN539021.1_FG001 KN539021.1_FG005 KN539022.1_FG018 KN539023.1_FG007
KN539024.1_FG008 KN539025.1_FG008 KN539028.1_FG013 KN539029.1_FG012 KN539029.1_FG013 KN539029.1_FG015 KN539030.1_FG004 KN539030.1_FG010 KN539032.1_FG010 KN539034.1_FG003 KN539034.1_FG006 KN539042.1_FG011 KN539044.1_FG012 KN539046.1_FG002 KN539046.1_FG012 KN539046.1_FG016 KN539047.1_FG011 KN539049.1_FG011 KN539049.1_FG016 KN539050.1_FG005 KN539052.1_FG002 KN539052.1_FG003 KN539052.1_FG008 KN539054.1_FG003 KN539056.1_FG008
KN539061.1_FG003 KN539061.1_FG015 KN539064.1_FG006 KN539067.1_FG008 KN539067.1_FG015 KN539067.1_FG018 KN539068.1_FG005 KN539071.1_FG009 KN539073.1_FG014 KN539086.1_FG016 KN539088.1_FG001 KN539089.1_FG002 KN539089.1_FG005 KN539089.1_FG009 KN539092.1_FG003 KN539095.1_FG003 KN539095.1_FG014 KN539096.1_FG008 KN539097.1_FG019 KN539098.1_FG006 KN539100.1_FG001 KN539100.1_FG019 KN539104.1_FG007 KN539104.1_FG011 KN539105.1_FG014
KN539108.1_FG004 KN539109.1_FG018 KN539116.1_FG001 KN539116.1_FG007 KN539119.1_FG005 KN539120.1_FG007 KN539121.1_FG001 KN539121.1_FG006 KN539122.1_FG002 KN539124.1_FG005 KN539124.1_FG011 KN539124.1_FG012 KN539125.1_FG007 KN539129.1_FG003 KN539129.1_FG005 KN539131.1_FG003 KN539131.1_FG008 KN539132.1_FG004 KN539133.1_FG012 KN539136.1_FG004 KN539138.1_FG006 KN539142.1_FG005 KN539143.1_FG002 KN539143.1_FG007 KN539143.1_FG012
KN539145.1_FG013 KN539149.1_FG005 KN539149.1_FG009 KN539151.1_FG008 KN539156.1_FG001 KN539158.1_FG006 KN539159.1_FG011 KN539172.1_FG004 KN539176.1_FG015 KN539176.1_FG018 KN539179.1_FG010 KN539179.1_FG012 KN539181.1_FG006 KN539183.1_FG009 KN539185.1_FG001 KN539185.1_FG008 KN539185.1_FG009 KN539185.1_FG011 KN539186.1_FG007 KN539187.1_FG007 KN539187.1_FG008 KN539192.1_FG010 KN539193.1_FG007 KN539196.1_FG007 KN539202.1_FG007
KN539205.1_FG005 KN539205.1_FG008 KN539205.1_FG014 KN539207.1_FG004 KN539207.1_FG007 KN539209.1_FG007 KN539217.1_FG001 KN539217.1_FG009 KN539221.1_FG011 KN539223.1_FG007 KN539224.1_FG002 KN539224.1_FG016 KN539228.1_FG009 KN539230.1_FG008 KN539236.1_FG004 KN539239.1_FG008 KN539240.1_FG007 KN539241.1_FG009 KN539245.1_FG010 KN539248.1_FG003 KN539249.1_FG007 KN539249.1_FG014 KN539256.1_FG010 KN539263.1_FG001 KN539265.1_FG008
KN539266.1_FG002 KN539267.1_FG017 KN539274.1_FG019 KN539275.1_FG005 KN539277.1_FG016 KN539283.1_FG013 KN539286.1_FG006 KN539287.1_FG007 KN539288.1_FG013 KN539289.1_FG007 KN539289.1_FG009 KN539293.1_FG003 KN539293.1_FG007 KN539295.1_FG006 KN539295.1_FG012 KN539296.1_FG003 KN539297.1_FG006 KN539298.1_FG001 KN539302.1_FG021 KN539310.1_FG005 KN539311.1_FG003 KN539314.1_FG008 KN539317.1_FG001 KN539326.1_FG004 KN539331.1_FG009
KN539337.1_FG001 KN539337.1_FG006 KN539337.1_FG010 KN539337.1_FG012 KN539337.1_FG015 KN539352.1_FG006 KN539355.1_FG004 KN539356.1_FG007 KN539356.1_FG008 KN539366.1_FG006 KN539370.1_FG004 KN539370.1_FG007 KN539372.1_FG004 KN539377.1_FG003 KN539387.1_FG005 KN539387.1_FG012 KN539391.1_FG008 KN539394.1_FG008 KN539403.1_FG001 KN539404.1_FG001 KN539405.1_FG003 KN539405.1_FG011 KN539406.1_FG008 KN539413.1_FG004 KN539413.1_FG006
KN539414.1_FG005 KN539414.1_FG007 KN539414.1_FG010 KN539416.1_FG001 KN539416.1_FG009 KN539418.1_FG003 KN539420.1_FG004 KN539421.1_FG011 KN539427.1_FG001 KN539427.1_FG003 KN539434.1_FG003 KN539442.1_FG009 KN539443.1_FG003 KN539443.1_FG011 KN539445.1_FG009 KN539446.1_FG001 KN539449.1_FG004 KN539451.1_FG007 KN539452.1_FG010 KN539453.1_FG009 KN539460.1_FG007 KN539461.1_FG002 KN539462.1_FG001 KN539468.1_FG005 KN539469.1_FG003
KN539472.1_FG003 KN539475.1_FG008 KN539477.1_FG001 KN539478.1_FG004 KN539478.1_FG011 KN539479.1_FG004 KN539480.1_FG007 KN539482.1_FG004 KN539484.1_FG001 KN539484.1_FG008 KN539485.1_FG006 KN539486.1_FG008 KN539487.1_FG004 KN539487.1_FG005 KN539502.1_FG003 KN539502.1_FG004 KN539504.1_FG012 KN539505.1_FG003 KN539510.1_FG015 KN539515.1_FG006 KN539517.1_FG002 KN539521.1_FG011 KN539538.1_FG004 KN539542.1_FG002 KN539545.1_FG015
KN539547.1_FG003 KN539548.1_FG011 KN539549.1_FG004 KN539557.1_FG009 KN539559.1_FG007 KN539563.1_FG002 KN539563.1_FG009 KN539565.1_FG003 KN539584.1_FG007 KN539592.1_FG009 KN539592.1_FG010 KN539594.1_FG001 KN539597.1_FG005 KN539598.1_FG007 KN539598.1_FG008 KN539600.1_FG001 KN539603.1_FG001 KN539604.1_FG002 KN539604.1_FG006 KN539605.1_FG004 KN539613.1_FG007 KN539614.1_FG002 KN539618.1_FG001 KN539622.1_FG010 KN539625.1_FG005
KN539625.1_FG008 KN539626.1_FG006 KN539627.1_FG001 KN539631.1_FG007 KN539635.1_FG011 KN539637.1_FG005 KN539637.1_FG007 KN539640.1_FG001 KN539641.1_FG005 KN539641.1_FG010 KN539643.1_FG005 KN539645.1_FG003 KN539655.1_FG004 KN539664.1_FG010 KN539674.1_FG006 KN539674.1_FG008 KN539679.1_FG001 KN539679.1_FG005 KN539681.1_FG006 KN539681.1_FG011 KN539684.1_FG011 KN539692.1_FG003 KN539692.1_FG005 KN539694.1_FG009 KN539704.1_FG006
KN539705.1_FG004 KN539705.1_FG010 KN539706.1_FG011 KN539707.1_FG007 KN539707.1_FG008 KN539707.1_FG010 KN539713.1_FG003 KN539714.1_FG005 KN539718.1_FG001 KN539728.1_FG001 KN539728.1_FG003 KN539728.1_FG009 KN539734.1_FG002 KN539735.1_FG001 KN539735.1_FG004 KN539740.1_FG004 KN539743.1_FG001 KN539754.1_FG002 KN539755.1_FG003 KN539758.1_FG005 KN539762.1_FG007 KN539762.1_FG008 KN539763.1_FG001 KN539763.1_FG003 KN539764.1_FG005
KN539764.1_FG007 KN539770.1_FG005 KN539772.1_FG001 KN539777.1_FG002 KN539777.1_FG007 KN539778.1_FG003 KN539784.1_FG006 KN539792.1_FG004 KN539792.1_FG005 KN539793.1_FG006 KN539799.1_FG001 KN539802.1_FG004 KN539806.1_FG004 KN539814.1_FG006 KN539819.1_FG007 KN539824.1_FG001 KN539827.1_FG012 KN539845.1_FG008 KN539848.1_FG002 KN539849.1_FG005 KN539864.1_FG005 KN539865.1_FG007 KN539867.1_FG007 KN539877.1_FG003 KN539878.1_FG002
KN539882.1_FG007 KN539884.1_FG009 KN539893.1_FG004 KN539894.1_FG007 KN539902.1_FG009 KN539904.1_FG002 KN539905.1_FG003 KN539910.1_FG005 KN539923.1_FG005 KN539927.1_FG003 KN539929.1_FG001 KN539933.1_FG002 KN539935.1_FG003 KN539935.1_FG006 KN539936.1_FG005 KN539936.1_FG008 KN539942.1_FG004 KN539956.1_FG003 KN539957.1_FG004 KN539958.1_FG001 KN539963.1_FG005 KN539964.1_FG001 KN539968.1_FG001 KN539969.1_FG001 KN539969.1_FG003
KN539969.1_FG009 KN539974.1_FG002 KN539976.1_FG009 KN539982.1_FG001 KN539983.1_FG001 KN539985.1_FG002 KN539988.1_FG001 KN539988.1_FG009 KN539991.1_FG006 KN539993.1_FG004 KN540007.1_FG001 KN540007.1_FG005 KN540009.1_FG001 KN540009.1_FG005 KN540012.1_FG002 KN540028.1_FG004 KN540031.1_FG003 KN540033.1_FG001 KN540036.1_FG003 KN540039.1_FG003 KN540045.1_FG001 KN540045.1_FG005 KN540060.1_FG008 KN540063.1_FG006 KN540068.1_FG002
KN540074.1_FG006 KN540083.1_FG003 KN540104.1_FG004 KN540114.1_FG001 KN540116.1_FG001 KN540119.1_FG001 KN540124.1_FG005 KN540132.1_FG006 KN540135.1_FG004 KN540137.1_FG002 KN540139.1_FG006 KN540151.1_FG001 KN540158.1_FG006 KN540164.1_FG001 KN540169.1_FG007 KN540184.1_FG006 KN540192.1_FG003 KN540193.1_FG004 KN540194.1_FG001 KN540207.1_FG003 KN540208.1_FG001 KN540217.1_FG004 KN540218.1_FG002 KN540228.1_FG003 KN540233.1_FG008
KN540249.1_FG001 KN540249.1_FG002 KN540251.1_FG004 KN540256.1_FG003 KN540256.1_FG006 KN540257.1_FG003 KN540262.1_FG001 KN540279.1_FG002 KN540282.1_FG008 KN540283.1_FG005 KN540298.1_FG004 KN540315.1_FG004 KN540317.1_FG003 KN540327.1_FG003 KN540327.1_FG004 KN540329.1_FG001 KN540333.1_FG001 KN540333.1_FG002 KN540335.1_FG003 KN540337.1_FG003 KN540340.1_FG001 KN540345.1_FG001 KN540345.1_FG011 KN540349.1_FG005 KN540359.1_FG004
KN540365.1_FG004 KN540380.1_FG001 KN540382.1_FG004 KN540385.1_FG002 KN540385.1_FG005 KN540391.1_FG001 KN540425.1_FG004 KN540437.1_FG004 KN540438.1_FG002 KN540449.1_FG004 KN540455.1_FG008 KN540458.1_FG007 KN540473.1_FG005 KN540477.1_FG004 KN540484.1_FG002 KN540484.1_FG003 KN540490.1_FG003 KN540497.1_FG001 KN540507.1_FG007 KN540538.1_FG006 KN540551.1_FG002 KN540571.1_FG004 KN540575.1_FG002 KN540587.1_FG003 KN540609.1_FG004
KN540619.1_FG001 KN540633.1_FG004 KN540636.1_FG004 KN540645.1_FG004 KN540654.1_FG001 KN540667.1_FG003 KN540669.1_FG002 KN540675.1_FG002 KN540676.1_FG003 KN540691.1_FG002 KN540691.1_FG003 KN540698.1_FG004 KN540714.1_FG004 KN540721.1_FG003 KN540751.1_FG004 KN540759.1_FG004 KN540774.1_FG002 KN540783.1_FG002 KN540788.1_FG004 KN540813.1_FG008 KN540855.1_FG001 KN540858.1_FG004 KN540860.1_FG002 KN540881.1_FG005 KN540892.1_FG002
KN540892.1_FG004 KN540900.1_FG001 KN540904.1_FG003 KN540909.1_FG007 KN540922.1_FG003 KN540923.1_FG006 KN540935.1_FG002 KN540949.1_FG002 KN540971.1_FG003 KN540984.1_FG001 KN541005.1_FG005 KN541013.1_FG001 KN541019.1_FG002 KN541024.1_FG001 KN541024.1_FG004 KN541042.1_FG001 KN541055.1_FG003 KN541104.1_FG003 KN541107.1_FG002 KN541125.1_FG001 KN541126.1_FG001 KN541131.1_FG002 KN541148.1_FG002 KN541161.1_FG004 KN541195.1_FG006
KN541207.1_FG002 KN541209.1_FG007 KN541211.1_FG001 KN541230.1_FG005 KN541300.1_FG002 KN541300.1_FG003 KN541300.1_FG005 KN541327.1_FG001 KN541397.1_FG002 KN541434.1_FG001 KN541439.1_FG003 KN541484.1_FG004 KN541530.1_FG003 KN541542.1_FG004 KN541552.1_FG001 KN541553.1_FG001 KN541570.1_FG003 KN541600.1_FG001 KN541601.1_FG003 KN541613.1_FG003 KN541634.1_FG003 KN541662.1_FG001 KN541667.1_FG003 KN541683.1_FG003 KN541704.1_FG001
KN541731.1_FG003 KN541764.1_FG004 KN541799.1_FG006 KN541800.1_FG003 KN541813.1_FG003 KN541828.1_FG001 KN541847.1_FG002 KN541849.1_FG003 KN541868.1_FG003 KN541871.1_FG001 KN541883.1_FG001 KN541883.1_FG003 KN541910.1_FG003 KN541913.1_FG001 KN541918.1_FG004 KN541922.1_FG002 KN541950.1_FG004 KN542062.1_FG001 KN542183.1_FG001 KN542208.1_FG001 KN542222.1_FG001 KN542223.1_FG001 KN542237.1_FG002 KN542245.1_FG001 KN542475.1_FG003
KN542600.1_FG003 KN542618.1_FG001 KN542718.1_FG002 KN542816.1_FG002 KN542900.1_FG001 KN543081.1_FG001 KN543125.1_FG001
